L-arginine biosynthesis in Sodaliphilus pleomorphus

Class: Amino-acid biosynthesis. Proteins placed by automatic annotation (unreviewed entries).

Sub-pathway: N(2)-acetyl-L-ornithine from L-glutamate
Step 2 of 4: acetylglutamate kinase (EC 2.7.2.8). Genes: argB (FYJ29_09570, A0A6L5XFE3)
  N-acetyl-L-glutamate + ATP = N-acetyl-L-glutamyl 5-phosphate + ADP [RHEA:14629]
Step 3 of 4: N-acetyl-gamma-glutamyl-phosphate reductase (EC 1.2.1.38). Genes: argC (FYJ29_02165, A0A6L5XDD9)
  N-acetyl-L-glutamate 5-semialdehyde + phosphate + NADP(+) = N-acetyl-L-glutamyl 5-phosphate + NADPH + H(+) [RHEA:21588]

Sub-pathway: carbamoyl phosphate from bicarbonate
Step 1 of 1: carbamoyl-phosphate synthase (glutamine-hydrolyzing) (EC 6.3.5.5). Genes: carA (FYJ29_08860, A0A6L5XFC8)
  hydrogencarbonate + L-glutamine + 2 ATP + H2O = carbamoyl phosphate + L-glutamate + 2 ADP + phosphate + 2 H(+) [RHEA:18633]
  L-glutamine + H2O = L-glutamate + NH4(+) [RHEA:15889]

Sub-pathway: L-arginine from L-ornithine and carbamoyl phosphate
Step 3 of 3: argininosuccinate lyase (EC 4.3.2.1). Genes: argH (FYJ29_02565, A0A6L5X8I3)
  2-(N(omega)-L-arginino)succinate = fumarate + L-arginine [RHEA:24020]

Not placed at a step:
Member: N-succinylornithine carbamoyltransferase (EC 2.1.3.11). Genes: argF' (FYJ29_04640, A0A6L5XEB4)
  N(2)-succinyl-L-ornithine + carbamoyl phosphate = N(2)-succinyl-L-citrulline + phosphate + H(+) [RHEA:25884]
Other members. Genes: FYJ29_02170 (A0A6L5XBE8), argR (FYJ29_02175, A0A6L5XCV3)
